Valine, leucine and isoleucine degradation in Companilactobacillus nantensis
Subsystem of Lactobacillus nantensis DSM 16982 (Tjmoutinho/Lactobacillus), a genome-scale metabolic model of Companilactobacillus nantensis. It holds 4 reactions and 2 genes.
The model file names no subsystems; reactions are grouped by the subsystem or pathway that their identifiers have in BiGG, VMH, KEGG or MetaCyc, so a group may be only a fragment of its pathway.

1. L-Isoleucine:2-oxoglutarate aminotransferase, EC 2.6.1.42
   2-Oxoglutarate + L-Isoleucine ⇌ L-Glutamate + 3MOP  (cytosol)
   Genes: 1423774_._3_._peg_._304

2. L-Valine:2-oxoglutarate aminotransferase, EC 2.6.1.42, 2.6.1.6
   2-Oxoglutarate + L-Valine ⇌ L-Glutamate + 3-Methyl-2-oxobutanoate  (cytosol)
   Genes: 1423774_._3_._peg_._304

3. L-Leucine:2-oxoglutarate aminotransferase, EC 2.6.1.42, 2.6.1.6, 2.6.1.67
   2-Oxoglutarate + L-Leucine ⇌ L-Glutamate + 4MOP  (cytosol)
   Genes: 1423774_._3_._peg_._304

4. acetyl-CoA:propanoyl-CoA 2-C-acetyltransferase, EC 2.3.1.16, 2.3.1.9
   Acetyl-CoA + Propionyl-CoA ⇌ CoA + 2-Methylacetoacetyl-CoA  (cytosol)
   Genes: 1423774_._3_._peg_._310